23S rRNA modification in Oxalobacter formigenes HC-1

Genome GCF_002127965.1 (Betaproteobacteria); 7 of 12 orthologous groups present.

- RlmE, 23S rRNA U2552 (ribose-2'-O)-methylase RlmE/FtsJ (COG0293; EC 2.1.1.166): BRW83_RS04875 (WP_005881077.1, 215 aa)
- RlmH, 23S rRNA pseudoU1915 N3-methylase RlmH (COG1576; EC 2.1.1.177): BRW83_RS10385 (WP_005879535.1, 156 aa)
- RlmJ, 23S rRNA A2030 N6-methylase RlmJ (COG2961; EC 2.1.1.266): BRW83_RS10690 (WP_005879454.1, 297 aa)
- RlmL, 23S rRNA G2445 N2-methylase RlmL (COG0116; EC 2.1.1.173): BRW83_RS00550 (WP_186447491.1, 407 aa)
- RlmN, 23S rRNA A2503 and tRNA A37 adenine C2-methylase RlmN (COG0820; EC 2.1.1.192): BRW83_RS10600 (WP_005879487.1, 387 aa)
- RlhA, 23S rRNA C2501 and tRNA U34 5'-hydroxylation protein RlhA/YrrN/YrrO (COG0826): BRW83_RS04985 (WP_232455513.1, 346 aa), BRW83_RS04990 (WP_005881033.1, 296 aa), BRW83_RS05855 (WP_036602951.1, 447 aa)
- RluA, 23S rRNA- or tRNA-specific pseudouridine synthase RluA (COG0564; EC 5.4.99.28;EC 5.4.99.29): BRW83_RS03350 (WP_231284551.1, 328 aa), BRW83_RS06390 (WP_005880621.1, 339 aa), BRW83_RS11600 (WP_005879155.1, 319 aa)
Not found in this genome: RlmF (COG3129), RlmK (COG1092), RlmM (COG2933), MrnC (COG1939), YhaM (COG3481)
